Pathway: Peptidoglycan biosynthesis - Mycolicibacter heraklionensis
KEGG pathway mher00550
Organism: Mycolicibacter heraklionensis (Prokaryotes > Bacteria > Actinomycetota > Mycolicibacter)
Genes are placed on KEGG's reference pathway by orthology. The organism may not use every step.
Class: Metabolism > Glycan biosynthesis and metabolism

[Reactions]
UDP-N-acetyl-alpha-D-glucosamine => UDP-N-acetyl-3-(1-carboxyvinyl)-D-glucosamine. Phosphoenolpyruvate + UDP-N-acetyl-alpha-D-glucosamine <=> UDP-N-acetyl-3-(1-carboxyvinyl)-D-glucosamine + Orthophosphate (R00660, EC 2.5.1.7). Catalysed by UDP-N-acetylglucosamine 1-carboxyvinyltransferase: murA (K3U94_07350).
UDP-N-acetyl-3-(1-carboxyvinyl)-D-glucosamine => UDP-N-acetylmuramate. UDP-N-acetylmuramate + NAD+ <=> UDP-N-acetyl-3-(1-carboxyvinyl)-D-glucosamine + NADH + H+ (R03191, EC 1.3.1.98). Catalysed by UDP-N-acetylmuramate dehydrogenase: K3U94_02740.
UDP-N-acetylmuramate => UDP-N-acetylmuramoyl-L-alanine. ATP + UDP-N-acetylmuramate + L-Alanine <=> ADP + Orthophosphate + UDP-N-acetylmuramoyl-L-alanine (R03193, EC 6.3.2.8). Catalysed by UDP-N-acetylmuramate--alanine ligase: murC (K3U94_09655).
UDP-N-acetylmuramoyl-L-alanine => UDP-N-acetylmuramoyl-L-alanyl-D-glutamate. ATP + UDP-N-acetylmuramoyl-L-alanine + D-Glutamate <=> ADP + Orthophosphate + UDP-N-acetylmuramoyl-L-alanyl-D-glutamate (R02783, EC 6.3.2.9). Catalysed by UDP-N-acetylmuramoylalanine--D-glutamate ligase: murD (K3U94_09640).
UDP-N-acetylmuramoyl-L-alanyl-gamma-D-glutamyl-L-lysine + D-Alanyl-D-alanine => UDPMurNAc(oyl-L-Ala-D-gamma-Glu-L-Lys-D-Ala-D-Ala). ATP + UDP-N-acetylmuramoyl-L-alanyl-gamma-D-glutamyl-L-lysine + D-Alanyl-D-alanine <=> ADP + Orthophosphate + UDPMurNAc(oyl-L-Ala-D-gamma-Glu-L-Lys-D-Ala-D-Ala) (R04573, EC 6.3.2.10). Catalysed by UDP-N-acetylmuramoyl-tripeptide--D-alanyl-D-alanine ligase: K3U94_09630.
UDPMurNAc(oyl-L-Ala-D-gamma-Glu-L-Lys-D-Ala-D-Ala) + di-trans,poly-cis-Undecaprenyl phosphate => MurAc(oyl-L-Ala-D-gamma-Glu-L-Lys-D-Ala-D-Ala)-diphospho-undecaprenol. UDPMurNAc(oyl-L-Ala-D-gamma-Glu-L-Lys-D-Ala-D-Ala) + di-trans,poly-cis-Undecaprenyl phosphate <=> UMP + MurAc(oyl-L-Ala-D-gamma-Glu-L-Lys-D-Ala-D-Ala)-diphospho-undecaprenol (R05629, EC 2.7.8.13). Catalysed by phospho-N-acetylmuramoyl-pentapeptide-transferase: mraY (K3U94_09635).
MurAc(oyl-L-Ala-D-gamma-Glu-L-Lys-D-Ala-D-Ala)-diphospho-undecaprenol => Undecaprenyl-diphospho-N-acetylmuramoyl-(N-acetylglucosamine)-L-alanyl-gamma-D-glutamyl-L-lysyl-D-alanyl-D-alanine. MurAc(oyl-L-Ala-D-gamma-Glu-L-Lys-D-Ala-D-Ala)-diphospho-undecaprenol + UDP-N-acetyl-alpha-D-glucosamine <=> Undecaprenyl-diphospho-N-acetylmuramoyl-(N-acetylglucosamine)-L-alanyl-gamma-D-glutamyl-L-lysyl-D-alanyl-D-alanine + UDP (R05662, EC 2.4.1.227). Catalysed by UDP-N-acetylglucosamine--N-acetylmuramyl-(pentapeptide) pyrophosphoryl-undecaprenol N-acetylglucosamine transferase: murG (K3U94_09650).
Undecaprenyl-diphospho-N-acetylmuramoyl-(N-acetylglucosamine)-L-alanyl-gamma-D-glutamyl-L-lysyl-D-alanyl-D-alanine => Undecaprenyl-diphospho-N-acetylmuramoyl-(N-acetylglucosamine)-L-alanyl-D-isoglutaminyl-L-lysyl-D-alanyl-D-alanine. ATP + Undecaprenyl-diphospho-N-acetylmuramoyl-(N-acetylglucosamine)-L-alanyl-gamma-D-glutamyl-L-lysyl-D-alanyl-D-alanine + Ammonia <=> ADP + Orthophosphate + Undecaprenyl-diphospho-N-acetylmuramoyl-(N-acetylglucosamine)-L-alanyl-D-isoglutaminyl-L-lysyl-D-alanyl-D-alanine (R05030, EC 6.3.5.13). Catalysed by lipid II isoglutaminyl synthase (glutamine-hydrolysing): K3U94_21875; lipid II isoglutaminyl synthase (glutamine-hydrolysing): K3U94_21870.
UDP-N-acetylmuramoyl-L-alanyl-D-glutamate => UDP-N-acetylmuramoyl-L-alanyl-gamma-D-glutamyl-meso-2,6-diaminopimelate. ATP + UDP-N-acetylmuramoyl-L-alanyl-D-glutamate + meso-2,6-Diaminoheptanedioate <=> ADP + Orthophosphate + UDP-N-acetylmuramoyl-L-alanyl-gamma-D-glutamyl-meso-2,6-diaminopimelate (R02788, EC 6.3.2.13). Catalysed by UDP-N-acetylmuramoyl-L-alanyl-D-glutamate--2,6-diaminopimelate ligase: K3U94_09625.
UDP-N-acetylmuramoyl-L-alanyl-gamma-D-glutamyl-meso-2,6-diaminopimelate + D-Alanyl-D-alanine => UDP-N-acetylmuramoyl-L-alanyl-D-glutamyl-6-carboxy-L-lysyl-D-alanyl-D-alanine. ATP + UDP-N-acetylmuramoyl-L-alanyl-gamma-D-glutamyl-meso-2,6-diaminopimelate + D-Alanyl-D-alanine <=> ADP + Orthophosphate + UDP-N-acetylmuramoyl-L-alanyl-D-glutamyl-6-carboxy-L-lysyl-D-alanyl-D-alanine (R04617, EC 6.3.2.10). Catalysed by UDP-N-acetylmuramoyl-tripeptide--D-alanyl-D-alanine ligase: K3U94_09630.
UDP-N-acetylmuramoyl-L-alanyl-D-glutamyl-6-carboxy-L-lysyl-D-alanyl-D-alanine + di-trans,poly-cis-Undecaprenyl phosphate => Undecaprenyl-diphospho-N-acetylmuramoyl-L-alanyl-D-glutamyl-meso-2,6-diaminopimeloyl-D-alanyl-D-alanine. UDP-N-acetylmuramoyl-L-alanyl-D-glutamyl-6-carboxy-L-lysyl-D-alanyl-D-alanine + di-trans,poly-cis-Undecaprenyl phosphate <=> UMP + Undecaprenyl-diphospho-N-acetylmuramoyl-L-alanyl-D-glutamyl-meso-2,6-diaminopimeloyl-D-alanyl-D-alanine (R05630, EC 2.7.8.13). Catalysed by phospho-N-acetylmuramoyl-pentapeptide-transferase: mraY.
Undecaprenyl-diphospho-N-acetylmuramoyl-L-alanyl-D-glutamyl-meso-2,6-diaminopimeloyl-D-alanyl-D-alanine => Undecaprenyl-diphospho-N-acetylmuramoyl-(N-acetylglucosamine)-L-alanyl-D-glutamyl-meso-2,6-diaminopimeloyl-D-alanyl-D-alanine. Undecaprenyl-diphospho-N-acetylmuramoyl-L-alanyl-D-glutamyl-meso-2,6-diaminopimeloyl-D-alanyl-D-alanine + UDP-N-acetyl-alpha-D-glucosamine <=> Undecaprenyl-diphospho-N-acetylmuramoyl-(N-acetylglucosamine)-L-alanyl-D-glutamyl-meso-2,6-diaminopimeloyl-D-alanyl-D-alanine + UDP (R05032, EC 2.4.1.227). Catalysed by UDP-N-acetylglucosamine--N-acetylmuramyl-(pentapeptide) pyrophosphoryl-undecaprenol N-acetylglucosamine transferase: murG.
UDP-N-acetyl-3-(1-carboxyvinyl)-D-glucosamine => UDP-N-acetylmuramate. UDP-N-acetylmuramate + NADP+ <=> UDP-N-acetyl-3-(1-carboxyvinyl)-D-glucosamine + NADPH + H+ (R03192, EC 1.3.1.98). Catalysed by UDP-N-acetylmuramate dehydrogenase: K3U94_02740.
D-Alanine <=> D-Alanyl-D-alanine. ATP + 2 D-Alanine <=> ADP + Orthophosphate + D-Alanyl-D-alanine (R01150, EC 6.3.2.4). Catalysed by D-alanine-D-alanine ligase: K3U94_15355.
di-trans,poly-cis-Undecaprenyl diphosphate => di-trans,poly-cis-Undecaprenyl phosphate. di-trans,poly-cis-Undecaprenyl diphosphate + H2O <=> di-trans,poly-cis-Undecaprenyl phosphate + Orthophosphate (R05627, EC 3.6.1.27). Catalysed by undecaprenyl-diphosphatase: K3U94_10000.

[Other genes on the map]
K3U94_09615: penicillin-binding protein 2 [K03587; EC 3.4.16.4]
pbpA (K3U94_00090): D,D-transpeptidase PbpA [K05364]
K3U94_15080: D-alanyl-D-alanine carboxypeptidase [K07258; EC 3.4.16.4]
K3U94_17760: D-alanyl-D-alanine carboxypeptidase [K07258; EC 3.4.16.4]
dacB (K3U94_21360): D-alanyl-D-alanine carboxypeptidase/D-alanyl-D-alanine-endopeptidase [K07259; EC 3.4.16.4, 3.4.21.-]
